Ubiquinone biosynthesis in Pseudomonas aeruginosa PAO1

Genome GCF_000006765.1 (Gammaproteobacteria); 8 of 9 orthologous groups present.

- UbiC, Chorismate lyase (COG3161; EC 4.1.3.40): PA5357 (NP_254044.1, 178 aa)
- UbiA, 4-hydroxybenzoate polyprenyltransferase (COG0382; EC 2.5.1.39): PA5358 (NP_254045.1, 296 aa)
- UbiD, 3-polyprenyl-4-hydroxybenzoate decarboxylase catalytic subunit (COG0043; EC 4.1.1.98): PA0254 (NP_248945.1, 496 aa), PA5237 (NP_253924.1, 488 aa)
- UbiX, 3-polyprenyl-4-hydroxybenzoate decarboxylase partner subunit (COG0163; EC 2.5.1.129): PA4019 (NP_252708.1, 209 aa)
- UbiH, 2-polyprenyl-6-methoxyphenol hydroxylase (COG0654; EC 1.14.13.240): PA0247 (NP_248938.1, 394 aa), PA2587 (NP_251277.1, 382 aa), PA3328 (NP_252018.1, 388 aa), PA4190 (NP_252879.1, 398 aa), PA4217 (NP_252907.1, 402 aa), PA5221 (NP_253908.1, 405 aa), PA5223 (NP_253910.1, 394 aa)
- AarF, Probable protein kinase of UbiI (COG0661): PA5065 (NP_253752.1, 533 aa)
- UbiG, 2-polyprenyl-6-hydroxyphenol methylase (COG2227; EC 2.1.1.222): PA2036 (NP_250726.1, 173 aa), PA2454 (NP_251144.1, 283 aa), PA3171 (NP_251861.1, 232 aa), PA3515 (NP_252205.1, 357 aa), PA4790 (NP_253478.1, 249 aa), PA4803 (NP_253491.1, 205 aa), PA5457 (NP_254144.1, 287 aa)
- COQ7, Demethoxyubiquinone hydroxylase (COG2941; EC 1.14.99.60): PA0655 (NP_249346.1, 215 aa)
Not found in this genome: COQ4 (COG5031)
